One subsystem of AGORA2 Ruthenibacterium lactatiformans 668, a genome-scale metabolic model of Ruthenibacterium lactatiformans 668, version 2.01: 121 reactions and 110 genes.

1. Demand for ATP, Cytosolic
   ATP + H2O → ADP + H+ + phosphate  (cytosol)
   MetaNetX MNXR892

2. DNA replication
   → DNA replication  (cytosol)
   Genes: ASJ35_RS10705 and ASJ35_RS15340 and ASJ35_RS12665 and ASJ35_RS01725 and ASJ35_RS12660 and ASJ35_RS01190 and ASJ35_RS15400 and ASJ35_RS01395 and ASJ35_RS07235 and ASJ35_RS15405 and (ASJ35_RS09370 or ASJ35_RS02420 or ASJ35_RS07610 or ASJ35_RS13785) and (ASJ35_RS05005 or ASJ35_RS14165) and ASJ35_RS10730 and ASJ35_RS06255 and unknown gene and ASJ35_RS10700 and unknown gene and ASJ35_RS10725 and ASJ35_RS06275 and unknown gene and (ASJ35_RS00810 or ASJ35_RS07015 or ASJ35_RS19425 or ASJ35_RS02380) and (ASJ35_RS00145 or ASJ35_RS00075) and ASJ35_RS10515

3. Protein biosynthesis
   → Protein biosynthesis  (cytosol)
   Genes: ASJ35_RS13800 and ASJ35_RS13795 and ASJ35_RS04640 and ASJ35_RS07040 and ASJ35_RS08985 and ASJ35_RS08965 and ASJ35_RS08895 and ASJ35_RS09620 and ASJ35_RS09570 and ASJ35_RS16275 and ASJ35_RS06295 and ASJ35_RS11565 and ASJ35_RS08975 and ASJ35_RS06395 and ASJ35_RS16005 and ASJ35_RS08940 and ASJ35_RS08955 and ASJ35_RS09030 and ASJ35_RS08995 and ASJ35_RS08990 and ASJ35_RS06985 and ASJ35_RS19555 and ASJ35_RS06400 and ASJ35_RS12235 and ASJ35_RS15330 and ASJ35_RS08980 and ASJ35_RS10635 and ASJ35_RS09010 and ASJ35_RS09025 and ASJ35_RS12980 and ASJ35_RS08885 and ASJ35_RS06980 and ASJ35_RS08925 and ASJ35_RS19530 and ASJ35_RS11720 and (ASJ35_RS13060 or ASJ35_RS10445) and ASJ35_RS19685 and ASJ35_RS06290 and ASJ35_RS11390 and unknown gene and ASJ35_RS09875 and ASJ35_RS08960 and ASJ35_RS10220 and ASJ35_RS11725 and unknown gene and ASJ35_RS02285 and unknown genes and ASJ35_RS09015 and ASJ35_RS08945 and ASJ35_RS11505 and unknown gene and ASJ35_RS09000 and ASJ35_RS05010 and unknown gene and ASJ35_RS00410 and ASJ35_RS11510 and ASJ35_RS14410 and ASJ35_RS09005 and ASJ35_RS06205 and ASJ35_RS08875 and ASJ35_RS05000 and ASJ35_RS01210 and ASJ35_RS09020 and ASJ35_RS06210 and ASJ35_RS10955 and ASJ35_RS08950 and ASJ35_RS09590 and ASJ35_RS08890 and ASJ35_RS08970 and ASJ35_RS08900 and ASJ35_RS13095 and ASJ35_RS09780 and ASJ35_RS09610 and ASJ35_RS10210 and ASJ35_RS05650 and ASJ35_RS09615

4. RNA transcription
   → RNA transcription  (cytosol)
   Genes: ASJ35_RS07010 and ASJ35_RS08880 and ASJ35_RS06995 and ASJ35_RS07000 and unknown genes and ASJ35_RS04485 and ASJ35_RS09740 and unknown gene and (ASJ35_RS02990 or ASJ35_RS10855) and unknown gene and ASJ35_RS06260 and ASJ35_RS10740

Boundary reactions, cytosol, leaves the system: 2-(Hydroxymethyl)phenol; 4-Hydroxy-benzyl alcohol; 5-deoxyribose; Biotin.

Boundary reactions, extracellular space, both ways: (S)-propane-1,2-diol; meso-2,6-Diaminoheptanedioate; 4-hydroxybenzoate; Acetaldehyde; N-acetyl-D-glucosamine; Adenosylcobalamin; L-alanine; L-alanyl-L-aspartate; L-alanyl-L-glutamine; L-alanyl-L-glutamate; L-alanylglycine; L-alanyl-L-histidine; L-alanyl-L-leucine; L-alanyl-L-threonine; L-arabinose; Arbutin; L-arginine; arsenite; arsenate; Biotin; calcium(2+); Cob(I)alamin; Cob(II)alamin; Cadmium; L-cysteinylglycine; Chloride; Carbon dioxide; Co2+; chromate; Cu2+; L-cysteine; Ethanol; Fe2+; Fe3+; Folate; Formate; D-Fructose; Fumarate; D-Galactose; galactitol; D-Glucosamine; D-glucose; L-glutamine; Glycyl-L-asparagine; Glycyl-L-aspartate; Glycerol 3-phosphate; Gly-Cys; Glycyl-L-glutamine; Glycyl-L-glutamate; Glycylleucine; Glycyl-L-methionine; Glycylphenylalanine; Glycylproline; Glycyl-L-tyrosine; proton; Water; Hg2+; L-histidine; Hypoxanthine; L-isoleucine; potassium; D-lactate; Lactose; L-leucine; Maltose; Maltohexaose; maltotriose; D-Mannose; mannotriose (beta-1,4); D-Methionine; L-methionine; L-methionyl-L-alanine; L-methionine-R-sulfoxide; L-Methionine Sulfoxide; magnesium; Mn2+; D-Mannitol; Menaquinone 7; Sodium; Ammonium; NMN; Nitrate; O2; octadecanoate (n-C18:0); Lead; L-phenylalanine; Protoheme; hydrogenphosphate; (R)-Pantothenate; Diphosphate; L-proline; Putrescine; Riboflavin; L-Rhamnose; Salicin; D-glucitol; L-serine; Siroheme; sulfate; Spermidine; Succinate; Sucrose; Taurine; Thiamin; L-threonine; Trehalose; L-tryptophan; L-tyrosine; uracil; L-valine; Zinc.

Boundary reactions, cytosol, both ways: Produced biomass; Peptidoglycan polymer (n-1 subunits).

Genes: ASJ35_RS10705, ASJ35_RS15340, ASJ35_RS12665, ASJ35_RS01725, ASJ35_RS12660, ASJ35_RS01190, ASJ35_RS15400, ASJ35_RS01395, ASJ35_RS07235, ASJ35_RS15405, ASJ35_RS09370, ASJ35_RS02420, ASJ35_RS07610, ASJ35_RS13785, ASJ35_RS05005, ASJ35_RS14165, ASJ35_RS10730, ASJ35_RS06255, ASJ35_RS10700, ASJ35_RS10725, ASJ35_RS06275, ASJ35_RS00810, ASJ35_RS07015, ASJ35_RS19425, ASJ35_RS02380, ASJ35_RS00145, ASJ35_RS00075, ASJ35_RS10515, ASJ35_RS13800, ASJ35_RS13795, ASJ35_RS04640, ASJ35_RS07040, ASJ35_RS08985, ASJ35_RS08965, ASJ35_RS08895, ASJ35_RS09620, ASJ35_RS09570, ASJ35_RS16275, ASJ35_RS06295, ASJ35_RS11565, ASJ35_RS08975, ASJ35_RS06395, ASJ35_RS16005, ASJ35_RS08940, ASJ35_RS08955, ASJ35_RS09030, ASJ35_RS08995, ASJ35_RS08990, ASJ35_RS06985, ASJ35_RS19555, ASJ35_RS06400, ASJ35_RS12235, ASJ35_RS15330, ASJ35_RS08980, ASJ35_RS10635, ASJ35_RS09010, ASJ35_RS09025, ASJ35_RS12980, ASJ35_RS08885, ASJ35_RS06980, ASJ35_RS08925, ASJ35_RS19530, ASJ35_RS11720, ASJ35_RS13060, ASJ35_RS10445, ASJ35_RS19685, ASJ35_RS06290, ASJ35_RS11390, ASJ35_RS09875, ASJ35_RS08960, ASJ35_RS10220, ASJ35_RS11725, ASJ35_RS02285, ASJ35_RS09015, ASJ35_RS08945, ASJ35_RS11505, ASJ35_RS09000, ASJ35_RS05010, ASJ35_RS00410, ASJ35_RS11510, ASJ35_RS14410, ASJ35_RS09005, ASJ35_RS06205, ASJ35_RS08875, ASJ35_RS05000, ASJ35_RS01210, ASJ35_RS09020, ASJ35_RS06210, ASJ35_RS10955, ASJ35_RS08950, ASJ35_RS09590, ASJ35_RS08890, ASJ35_RS08970, ASJ35_RS08900, ASJ35_RS13095, ASJ35_RS09780, ASJ35_RS09610, ASJ35_RS10210, ASJ35_RS05650, ASJ35_RS09615, ASJ35_RS07010, ASJ35_RS08880, ASJ35_RS06995, ASJ35_RS07000, ASJ35_RS04485, ASJ35_RS09740, ASJ35_RS02990, ASJ35_RS10855, ASJ35_RS06260, ASJ35_RS10740

Subsystem: Exchange/demand reaction